Organism: Bombilactobacillus bombi BI-2.5, genome GCF_003522965.1 (Bacilli); 6 of 8 orthologous groups of one pathway present.

- Zwf, Glucose-6-phosphate dehydrogenase (COG0364; EC 1.1.1.49): DS830_RS01175 (WP_118907973.1, 495 aa)
- Pgl, 6-phosphogluconolactonase (COG0363; EC 3.1.1.31): DS830_RS07510 (WP_118908859.1, 234 aa), DS830_RS07880 (WP_118908921.1, 238 aa)
- Gnd, 6-phosphogluconate dehydrogenase (COG0362; EC 1.1.1.44): DS830_RS01930 (WP_118908037.1, 472 aa)
- Rpe, Ribulose-5-phosphate 3-epimerase (COG0036; EC 5.1.3.1): DS830_RS02200 (WP_118908070.1, 224 aa)
- RpiA, Ribose 5-phosphate isomerase A (COG0120; EC 5.3.1.6): DS830_RS00795 (WP_118909070.1, 227 aa)
- TktA, Transketolase (COG0021; EC 2.2.1.1): DS830_RS07680 (WP_118908888.1, 660 aa)
Not found in this genome: RpiB (COG0698), TalB (COG0176)

Pathway or system: Pentose phosphate pathway.
